MapMan bin: External stimuli response > pathogen > effector-triggered immunity (ETI) network
Species: Micromonas commoda
Database: MapMan bin assignment (PLAZA 5.0)
Identifier: 26.9.2
Parent bin: External stimuli response > pathogen
Child terms with annotated genes: External stimuli response > pathogen > effector-triggered immunity (ETI) network > RIN4-RPM1 immune signalling (1); External stimuli response > pathogen > effector-triggered immunity (ETI) network > co-regulatory protein (RAR1) (1); External stimuli response > pathogen > effector-triggered immunity (ETI) network > immunity suppressor protein (SOBER/TIPSY) (3)

External stimuli response > pathogen > effector-triggered immunity (ETI) network > RIN4-RPM1 immune signalling (1):
MCO03G023

External stimuli response > pathogen > effector-triggered immunity (ETI) network > co-regulatory protein (RAR1) (1):
- MCO02G265

External stimuli response > pathogen > effector-triggered immunity (ETI) network > immunity suppressor protein (SOBER/TIPSY) (3):
MCO05G339, MCO05G361, MCO13G631
